Mitochondrial fatty acid beta-oxidation in Poecile atricapillus

Class: Lipid metabolism. Proteins placed by automatic annotation (unreviewed entries).

Member: long-chain-acyl-CoA dehydrogenase (EC 1.3.8.8). Genes: Acadl (POEATR_R14847, A0A7K7R6C0)
  hexanoyl-CoA + oxidized [electron-transfer flavoprotein] + H(+) = (2E)-hexenoyl-CoA + reduced [electron-transfer flavoprotein] [RHEA:43464]
  oxidized [electron-transfer flavoprotein] + hexadecanoyl-CoA + H(+) = (2E)-hexadecenoyl-CoA + reduced [electron-transfer flavoprotein] [RHEA:43448]
  tetradecanoyl-CoA + oxidized [electron-transfer flavoprotein] + H(+) = (2E)-tetradecenoyl-CoA + reduced [electron-transfer flavoprotein] [RHEA:47316]
  dodecanoyl-CoA + oxidized [electron-transfer flavoprotein] + H(+) = (2E)-dodecenoyl-CoA + reduced [electron-transfer flavoprotein] [RHEA:47296]
  decanoyl-CoA + oxidized [electron-transfer flavoprotein] + H(+) = (2E)-decenoyl-CoA + reduced [electron-transfer flavoprotein] [RHEA:48176]
  octanoyl-CoA + oxidized [electron-transfer flavoprotein] + H(+) = (2E)-octenoyl-CoA + reduced [electron-transfer flavoprotein] [RHEA:48180]
  eicosanoyl-CoA + oxidized [electron-transfer flavoprotein] + H(+) = (2E)-eicosenoyl-CoA + reduced [electron-transfer flavoprotein] [RHEA:47236]
  oxidized [electron-transfer flavoprotein] + (9Z)-octadecenoyl-CoA + H(+) = (2E,9Z)-octadecadienoyl-CoA + reduced [electron-transfer flavoprotein] [RHEA:47300]
  octadecanoyl-CoA + oxidized [electron-transfer flavoprotein] + H(+) = (2E)-octadecenoyl-CoA + reduced [electron-transfer flavoprotein] [RHEA:47240]
  a long-chain 2,3-saturated fatty acyl-CoA + oxidized [electron-transfer flavoprotein] + H(+) = a long-chain (2E)-enoyl-CoA + reduced [electron-transfer flavoprotein] [RHEA:17721]
  (5Z)-tetradecenoyl-CoA + oxidized [electron-transfer flavoprotein] + H(+) = (2E,5Z)-tetradecadienoyl-CoA + reduced [electron-transfer flavoprotein] [RHEA:47448]
  docosanoyl-CoA + oxidized [electron-transfer flavoprotein] + H(+) = (2E)-docosenoyl-CoA + reduced [electron-transfer flavoprotein] [RHEA:47228]
  tetracosanoyl-CoA + oxidized [electron-transfer flavoprotein] + H(+) = (2E)-tetracosenoyl-CoA + reduced [electron-transfer flavoprotein] [RHEA:47232]
